# Linoleic acid metabolism - Humisphaera borealis
KEGG pathway hbs00591
Organism: Humisphaera borealis (Prokaryotes > Bacteria > Planctomycetota > Humisphaera)
The steps and any description are KEGG's general ones. This genome's genes are matched to them by orthology.
Class: Metabolism > Lipid metabolism

[Reactions]
Phosphatidylcholine => Linoleate. Phosphatidylcholine + H2O <=> 1-Acyl-sn-glycero-3-phosphocholine + Linoleate (R07064, EC 3.1.1.4). Catalysed by phospholipase A1/A2: IPV69_10435.
Linoleate => (6Z,9Z,12Z)-Octadecatrienoic acid. Linoleate + 2 Reduced ferredoxin + Oxygen + 2 H+ <=> (6Z,9Z,12Z)-Octadecatrienoic acid + 2 Oxidized ferredoxin + 2 H2O (R07063, EC 1.14.19.46). Catalysed by sn-1 linoleoyl-lipid 6-desaturase: IPV69_24075.
